# Vancomycin resistance - Gluconobacter thailandicus
KEGG pathway gti01502
Organism: Gluconobacter thailandicus (Prokaryotes > Bacteria > Alphaproteobacteria > Gluconobacter)
Projected from a reference pathway through KEGG orthologs, so not all of it need apply to this organism.
Class: Human Diseases > Drug resistance: antimicrobial

[Genes]
  FXF46_00205: D-alanine--D-alanine ligase [K01921; EC 6.3.2.4]
  alr (FXF46_06305): alanine racemase [K01775; EC 5.1.1.1]
  FXF46_00170: UDP-N-acetylmuramoyl-tripeptide--D-alanyl-D-alanine ligase [K01929; EC 6.3.2.10]
  FXF46_00175: phospho-N-acetylmuramoyl-pentapeptide-transferase [K01000; EC 2.7.8.13]
  murG (FXF46_00190): undecaprenyldiphospho-muramoylpentapeptide beta-N-acetylglucosaminyltransferase [K02563; EC 2.4.1.227]
